A KEGG organism pathway
Organism: Dickeya lacustris (Prokaryotes > Bacteria > Enterobacteria > Dickeya)
Derived from the reference map by orthology, which does not show that the pathway is active here.

Reactions
L-Tyrosine <=> 3-(4-Hydroxyphenyl)pyruvate. L-Tyrosine + 2-Oxoglutarate <=> 3-(4-Hydroxyphenyl)pyruvate + L-Glutamate (R00734, EC 2.6.1.1, 2.6.1.57, 2.6.1.9). Catalysed by aspartate aminotransferase: O1Q98_04130; histidinol-phosphate aminotransferase: hisC (O1Q98_00830), O1Q98_15435; aromatic-amino-acid transaminase: O1Q98_15080.
3-(4-Hydroxyphenyl)pyruvate => Homogentisate. 3-(4-Hydroxyphenyl)pyruvate + Oxygen <=> Homogentisate + CO2 (R02521, EC 1.13.11.27). Catalysed by 4-hydroxyphenylpyruvate dioxygenase: hppD (O1Q98_11795).
Succinate semialdehyde => Succinate. Succinate semialdehyde + NAD+ + H2O <=> Succinate + NADH + H+ (R00713, EC 1.2.1.16). Catalysed by succinate-semialdehyde dehydrogenase / glutarate-semialdehyde dehydrogenase: O1Q98_03210.
Succinate semialdehyde => Succinate. Succinate semialdehyde + NADP+ + H2O <=> Succinate + NADPH + H+ (R00714, EC 1.2.1.16, 1.2.1.79). Catalysed by succinate-semialdehyde dehydrogenase / glutarate-semialdehyde dehydrogenase: O1Q98_03210.
(R)-3-(4-Hydroxyphenyl)lactate <=> 3-(4-Hydroxyphenyl)pyruvate. (R)-3-(4-Hydroxyphenyl)lactate + NAD+ <=> 3-(4-Hydroxyphenyl)pyruvate + NADH + H+ (R03337, EC 1.1.1.237). Catalysed by hydroxycarboxylate dehydrogenase B: O1Q98_04280.
(R)-3-(4-Hydroxyphenyl)lactate <=> 3-(4-Hydroxyphenyl)pyruvate. (R)-3-(4-Hydroxyphenyl)lactate + NADP+ <=> 3-(4-Hydroxyphenyl)pyruvate + NADPH + H+ (R03339, EC 1.1.1.237). Catalysed by hydroxycarboxylate dehydrogenase B: O1Q98_04280.
3,4-Dihydroxyphenylethyleneglycol <=> 3,4-Dihydroxymandelaldehyde. 3,4-Dihydroxyphenylethyleneglycol + NAD+ <=> 3,4-Dihydroxymandelaldehyde + NADH + H+ (R04880, EC 1.1.1.1). Catalysed by S-(hydroxymethyl)glutathione dehydrogenase / alcohol dehydrogenase: O1Q98_00470; acetaldehyde dehydrogenase / alcohol dehydrogenase: adhE (O1Q98_02105); alcohol dehydrogenase: yiaY (O1Q98_03280).

Compounds on the reference map, across all species
Pyruvate; Succinate; L-Tyrosine; Fumarate; Phenol; Acetoacetate; Succinate semialdehyde; 3,4-Dihydroxy-L-phenylalanine; Tyramine; Hydroquinone; Homogentisate; L-Noradrenaline; 2,5-Dihydroxybenzoate; 4-Hydroxyphenylacetate; L-Adrenaline; 4-Coumarate; Dopaquinone; 4-Maleylacetoacetate; 3,5-Diiodo-L-tyrosine; 4-Fumarylacetoacetate; 3,4-Dihydroxyphenylacetate; 3-(4-Hydroxyphenyl)pyruvate; Maleic acid; L-Dopachrome; Thyroxine; Rosmarinate; Maleylpyruvate; N-Methyltyramine; Triiodothyronine; 3-Fumarylpyruvate; 3-Iodo-L-tyrosine; 2-Oxohept-3-enedioate; 4-Chlorophenylacetate; Dopamine; 4-Hydroxyphenylacetaldehyde; (R)-3-(4-Hydroxyphenyl)lactate; 3,4-Dihydroxyphenylacetaldehyde; 3-(3,4-Dihydroxyphenyl)pyruvate; 5-Carboxy-2-oxohept-3-enedioate; 5,6-Dihydroxyindole-2-carboxylate; 5-Carboxymethyl-2-hydroxymuconate; 3-Amino-3-(4-hydroxyphenyl)propanoate; 2-Hydroxy-5-carboxymethylmuconate semialdehyde; 4-(L-Alanin-3-yl)-2-hydroxy-cis,cis-muconate 6-semialdehyde; 5-(L-Alanin-3-yl)-2-hydroxy-cis,cis-muconate 6-semialdehyde; 4-Hydroxyphenylacetyl-CoA; 2-Hydroxy-3-(4-hydroxyphenyl)propenoate; 3,4-Dihydroxyphenylethyleneglycol; 3,4-Dihydroxymandelaldehyde; 5,6-Dihydroxyindole; Indole-5,6-quinone; 3,4-Dihydroxymandelate; 3-Methoxy-4-hydroxyphenylacetaldehyde; Homovanillate; 3-Methoxy-4-hydroxyphenylglycolaldehyde; 3-Methoxy-4-hydroxymandelate; Gentisate aldehyde; 3-Methoxytyramine; L-Metanephrine; L-Normetanephrine; 3-Hydroxyphenylacetate; 3-Methoxy-4-hydroxyphenylethyleneglycol; 4-Hydroxyphenylacetylglutamic acid; p-Hydroxyphenylacetylglycine; 2-Hydroxyhepta-2,4-dienedioate; 2-Carboxy-2,3-dihydro-5,6-dihydroxyindole; 4-Hydroxyphenylethanol; Salidroside; Stizolobate; Stizolobinate; Hordenine; 2,4-Dihydroxyhept-2-enedioate; 3,4-Dihydroxyphenylpropanoate; Cysteinyldopa; Phaeomelanin; Eumelanin; 5,6-Indolequinone-2-carboxylic acid; (R)-3-(3,4-Dihydroxyphenyl)lactate

Name of this pathway: Tyrosine metabolism - Dickeya lacustris
KEGG pathway dlc00350
Class: Metabolism > Amino acid metabolism

Related pathways
Citrate cycle (TCA cycle); Phenylalanine metabolism; Phenylalanine, tyrosine and tryptophan biosynthesis; Pyruvate metabolism; Dioxin degradation; Butanoate metabolism
